Carbohydrate metabolism > nucleotide sugar biosynthesis > UDP-L-arabinose biosynthesis
Lolium perenne, MapMan bin assignment (PLAZA 5.0)

Identifier: 3.13.7
Parent bin: Carbohydrate metabolism > nucleotide sugar biosynthesis
Child terms with annotated genes: Carbohydrate metabolism > nucleotide sugar biosynthesis > UDP-L-arabinose biosynthesis > UDP-D-xylose 4-epimerase (2); Carbohydrate metabolism > nucleotide sugar biosynthesis > UDP-L-arabinose biosynthesis > salvage biosynthesis (2); Carbohydrate metabolism > nucleotide sugar biosynthesis > UDP-L-arabinose biosynthesis > UDP-L-arabinose mutase (5)

Carbohydrate metabolism > nucleotide sugar biosynthesis > UDP-L-arabinose biosynthesis > UDP-D-xylose 4-epimerase (2):
- V3.Lp_chr2_0G12184
- V3.Lp_chr7_0.1G7570

Carbohydrate metabolism > nucleotide sugar biosynthesis > UDP-L-arabinose biosynthesis > salvage biosynthesis (2):
V3.Lp_chr6_0G2730 V3.Lp_scaffold_291G44

Carbohydrate metabolism > nucleotide sugar biosynthesis > UDP-L-arabinose biosynthesis > UDP-L-arabinose mutase (5):
- V3.Lp_chr7_0.1G10970
- V3.Lp_chr2_0G23234
- V3.Lp_chr2_0G5346
- V3.Lp_chr3_0G16706
- V3.Lp_chr4_0G16162
